A KEGG organism pathway
Organism: Arthrobacter koreensis (Prokaryotes > Bacteria > Actinomycetota > Arthrobacter)
Genes are placed on KEGG's reference pathway by orthology. The organism may not use every step.

Genes:
dnaN (N9A08_00010): DNA polymerase III subunit beta [K02338; EC 2.7.7.7]
recF (N9A08_00020): DNA replication/repair protein RecF [K03629]
recR (N9A08_01125): recombination mediator RecR [K06187]
N9A08_01130: DNA polymerase III subunit gamma/tau [K02343; EC 2.7.7.7]
N9A08_02555: DNA polymerase III subunit delta' [K02341; EC 2.7.7.7]
recA (N9A08_06085): recombinase RecA [K03553]
dnaE (N9A08_06715): DNA polymerase III subunit alpha [K02337; EC 2.7.7.7]
polA (N9A08_07860): DNA polymerase I [K02335; EC 2.7.7.7]
recO (N9A08_08590): DNA repair protein RecO [K03584]
holA (N9A08_08675): DNA polymerase III subunit delta [K02340; EC 2.7.7.7]
N9A08_08760: primosomal protein N' (replication factor Y) (superfamily II helicase) [K04066; EC 5.6.2.4]
ruvB (N9A08_09105): Holliday junction branch migration DNA helicase RuvB [K03551; EC 5.6.2.4]
ruvA (N9A08_09110): Holliday junction branch migration protein RuvA [K03550]
ruvC (N9A08_09115): crossover junction endodeoxyribonuclease RuvC [K01159; EC 3.1.21.10]
ssb (N9A08_09685): single-stranded DNA-binding protein [K03111]
N9A08_10085: ATP-dependent DNA helicase RecG [K03655; EC 5.6.2.4]
N9A08_10540: DNA polymerase III subunit epsilon [K02342; EC 2.7.7.7]
N9A08_11430: DNA polymerase III subunit epsilon [K02342; EC 2.7.7.7]
N9A08_16035: single-strand DNA-binding protein [K03111]

This pathway is Homologous recombination - Arthrobacter koreensis.
KEGG pathway ako03440
Class: Genetic Information Processing > Replication and repair

Homologous recombination (HR) is essential for the accurate repair of DNA double-strand breaks (DSBs), potentially lethal lesions. HR takes place in the late S-G2 phase of the cell cycle and involves the generation of a single-stranded region of DNA, followed by strand invasion, formation of a Holliday junction, DNA synthesis using the intact strand as a template, branch migration and resolution. It is investigated that RecA/Rad51 family proteins play a central role. The breast cancer susceptibility protein Brca2 and the RecQ helicase BLM (Bloom syndrome mutated) are tumor suppressors that maintain genome integrity, at least in part, through HR.
